Protein biosynthesis > aminoacyl-tRNA synthetase activities > isoleucine-tRNA ligase
Brassica rapa, MapMan bin assignment (PLAZA 5.0)

Identifier: 17.2.11
Parent bin: Protein biosynthesis > aminoacyl-tRNA synthetase activities

Genes assigned to this bin (4):
- BraA04t17141Z
- BraA06t26775Z
- BraA02t08767Z
- BraA03t14408Z
